L-isoleucine biosynthesis in Bizionia argentinensis JUB59

Class: Amino-acid biosynthesis. Proteins placed by automatic annotation (unreviewed entries).

Sub-pathway: L-isoleucine from 2-oxobutanoate
Step 4 of 4: branched-chain-amino-acid transaminase (EC 2.6.1.42). Genes: BZARG_2394 (G2EF21)
  L-leucine + 2-oxoglutarate = 4-methyl-2-oxopentanoate + L-glutamate [RHEA:18321]
  L-valine + 2-oxoglutarate = 3-methyl-2-oxobutanoate + L-glutamate [RHEA:24813]
  L-isoleucine + 2-oxoglutarate = (S)-3-methyl-2-oxopentanoate + L-glutamate [RHEA:24801]
